Fatty Acid Metabolism in Lysinibacillus massiliensis 4400831 CIP 108448 CCUG 49529
Subsystem of EMBL GEMs Lysinibacillus massiliensis 4400831 CIP 108448 CCUG 49529, a genome-scale metabolic model of Lysinibacillus massiliensis 4400831 CIP 108448 CCUG 49529. It holds 6 reactions.
The model file names no subsystems; reactions are grouped by the subsystem or pathway that their identifiers have in BiGG, VMH, KEGG or MetaCyc, so a group may be only a fragment of its pathway.

- ATP + 7 CoA + 6 FAD + 6 H2O + 6 NAD+ + Tetradecanoate (n-C14:0) → 7 Acetyl-CoA + AMP + 6 FADH2 + 6 H+ + 6 NADH + Diphosphate in the cytosol. Fatty acid oxidation (tetradecanoate), no gene assigned.
- ATP + 9 CoA + 8 FAD + 8 H2O + 8 NAD+ + Octadecanoate (n-C18:0) → 9 Acetyl-CoA + AMP + 8 FADH2 + 8 H+ + 8 NADH + Diphosphate in the cytosol. Fatty acid oxidation (octadecanoate), no gene assigned.
- 4 H+ + Hexadecanoate (n-C16:0) + Malonyl-CoA + 3 NADPH + O2 → CO2 + CoA + 3 H2O + 3 NADP+ + Octadecenoate (n-C18:1) in the cytosol. Fatty acid synthase  n C181, no gene assigned.
- ATP + 9 CoA + 7 FAD + 8 H2O + 8 NAD+ + Octadecenoate (n-C18:1) → 9 Acetyl-CoA + AMP + 7 FADH2 + 8 H+ + 8 NADH + Diphosphate in the cytosol. FAO10, no gene assigned.
- 3 H+ + Malonyl-CoA + 2 NADPH + Octadecanoate (n-C18:0) → CO2 + CoA + H2O + 2 NADP+ + Arachidic acid in the cytosol. FAS200, no gene assigned.
- H2O + Phosphatidyl 1D myo inositol → 1,2-Diacyl-sn-glycerol (dihexadecanoyl, n-C16:0) + H+ + 1D-myo-Inositol 1-phosphate in the cytosol. PLCD, no gene assigned.